AMP biosynthesis via de novo pathway in Liquorilactobacillus nagelii

Class: Purine metabolism. Proteins placed by automatic annotation (unreviewed entries).

Sub-pathway: AMP from IMP
Step 1 of 2: adenylosuccinate synthase (EC 6.3.4.4). Genes: purA (BSQ50_00060, A0A3S6QSR6)
  IMP + L-aspartate + GTP = N(6)-(1,2-dicarboxyethyl)-AMP + GDP + phosphate + 2 H(+) [RHEA:15753]
Step 2 of 2: adenylosuccinate lyase (EC 4.3.2.2). Genes: BSQ50_07685 (A0A3S6R1J6)
  N(6)-(1,2-dicarboxyethyl)-AMP = fumarate + AMP [RHEA:16853]
  (2S)-2-[5-amino-1-(5-phospho-beta-D-ribosyl)imidazole-4-carboxamido]succinate = 5-amino-1-(5-phospho-beta-D-ribosyl)imidazole-4-carboxamide + fumarate [RHEA:23920]
